2686091.3 (emmamglass/ProbioticsAndWomensHealth): Fructose and mannose metabolism
Organism: Virgibacillus ihumii
14 reactions and 26 genes.
The model file names no subsystems; reactions are grouped by the subsystem or pathway that their identifiers have in BiGG, VMH, KEGG or MetaCyc, so a group may be only a fragment of its pathway.
The model names genes by KEGG entries, such as ocn:CUC15_17035. These are probably homologs, not this organism's own genes.

1. Protein-N(pai)-phosphohistidine:sugar N(pai)-phosphotransferase, EC 2.7.1.69
   D-Mannitol + Protein N-pros-phosphohistidine <=> Protein histidine + 1-O-phosphonato-D-mannitol  (cytosol)
   Genes: ocn:CUC15_17035 or vil:CFK37_10300 or dat:HRM2_08670

2. Protein-N(pai)-phosphohistidine:sugar N(pai)-phosphotransferase, EC 2.7.1.69
   beta-D-Mannose + Protein N-pros-phosphohistidine <=> D-mannose-6-phosphate + Protein histidine  (cytosol)
   Genes: lzh:D1B17_12095 or lalw:BTM29_03550

3. D-mannose-6-phosphate aldose-ketose-isomerase, EC 5.3.1.8
   D-mannose-6-phosphate <=> 6-O-phosphonato-beta-D-fructofuranose  (cytosol)
   Genes: ctak:4412677_02529 or atw:C0099_12795

4. ATP:D-fructose 6-phosphotransferase, EC 2.7.1.1, 2.7.1.4
   ATP + D-Fructose <=> ADP + H+ + 6-O-phosphonato-beta-D-fructofuranose  (cytosol)
   Genes: cthm:CFE_0367 or pdg:BCM40_00940

5. D-Mannitol-1-Phosphate:Nad+ 5-Oxidoreductase, EC 1.1.1.140
   NAD + D-mannitol-1-phosphate <=> NADH + H+ + 6-O-phosphonato-beta-D-fructofuranose  (cytosol)
   Genes: vil:CFK37_10315

6. Protein-N(pai)-phosphohistidine:sugar N(pai)-phosphotransferase, EC 2.7.1.69
   Sorbitol + Protein N-pros-phosphohistidine <=> D-mannitol-1-phosphate + Protein histidine  (cytosol)
   Genes: lao:AOX59_16250 or lao:AOX59_16240 or lao:AOX59_16245

7. Protein-N(pai)-phosphohistidine:sugar N(pai)-phosphotransferase, EC 2.7.1.69
   D-Fructose + Protein N-pros-phosphohistidine <=> D-fructose-1-phosphate + Protein histidine  (cytosol)
   Genes: vil:CFK37_04295

8. Fructose-1-Phosphate Kinase, EC 2.7.1.56
   D-fructose-1-phosphate + ATP <=> D-fructose-1,6-bisphosphate + ADP + H+  (cytosol)
   Genes: panc:E2636_07980

9. D-Fructose 1-phosphate D-glyceraldehyde-3-phosphate-lyase, EC 4.1.2.13
   D-fructose-1-phosphate <=> Glycerone-phosphate + D-Glyceraldehyde  (cytosol)
   Genes: vhl:BME96_06430

10. alpha-D-Glucose aldose-ketose-isomerase, EC 5.3.1.5
   ALPHA-D-GLUCOSE <=> D-Fructose  (cytosol)
   Genes: bif:N288_04900

11. D-Glucitol:NAD+ 2-oxidoreductase, EC 1.1.1.124, 1.1.1.138, 1.1.1.14
   Sorbitol + NAD <=> NADH + H+ + D-Fructose  (cytosol)
   Genes: lao:AOX59_16220 or vil:CFK37_10485 or vil:CFK37_10475 or ypa:YPA_1997

12. beta-D-Fructan fructohydrolase, EC 3.2.1.80
   Levan + H2O <=> D-Fructose  (cytosol)
   Genes: marf:CJ739_2575 or grc:GI584_19070

13. Mannose-1-Phosphate Guanylyltransferase, EC 2.7.7.13
   D-Mannose1-phosphate + GTP => PPi + GDP-mannose  (cytosol)
   Genes: atw:C0099_12795

14. D-Allose-6-Phosphate Aldose-Ketose-Isomerase, EC 5.3.1.-
   D-Allose 6-phosphate <=> Allulose 6-phosphate  (cytosol)
   Genes: lao:AOX59_16810 or tmt:Tmath_0186 or vhl:BME96_16840

Genes: ctak:4412677_02529, atw:C0099_12795, ocn:CUC15_17035, vil:CFK37_10300, dat:HRM2_08670, bif:N288_04900, panc:E2636_07980, lao:AOX59_16220, vil:CFK37_10485, vil:CFK37_10475, ypa:YPA_1997, lzh:D1B17_12095, lalw:BTM29_03550, marf:CJ739_2575, grc:GI584_19070, cthm:CFE_0367, pdg:BCM40_00940, lao:AOX59_16250, lao:AOX59_16240, lao:AOX59_16245, vil:CFK37_04295, lao:AOX59_16810, tmt:Tmath_0186, vhl:BME96_16840, vhl:BME96_06430, vil:CFK37_10315